Pathway: Glycolysis / Gluconeogenesis - Cutibacterium modestum
KEGG pathway prl00010
Organism: Cutibacterium modestum (Prokaryotes > Bacteria > Actinomycetota > Cutibacterium)
Projected from a reference pathway through KEGG orthologs, so not all of it need apply to this organism.
Class: Metabolism > Carbohydrate metabolism

Glycolysis (Embden-Meyerhof pathway), glucose => pyruvate (module M00001, complete in this genome):
(1) alpha-D-Glucose => alpha-D-Glucose 6-phosphate. ATP + alpha-D-Glucose <=> ADP + alpha-D-Glucose 6-phosphate (R01786, EC 2.7.1.2). Catalysed by glucokinase: BCB70_00195. Alternatively: Polyphosphate + alpha-D-Glucose <=> Polyphosphate + alpha-D-Glucose 6-phosphate (R02189, EC 2.7.1.63). Catalysed by polyphosphate glucokinase: BCB70_07820.
(2) alpha-D-Glucose 6-phosphate <=> D-Fructose 6-phosphate (R13199, EC 5.3.1.9). Catalysed by glucose-6-phosphate isomerase: BCB70_07795.
(3) D-Fructose 6-phosphate => D-Fructose 1,6-bisphosphate. ATP + D-Fructose 6-phosphate <=> ADP + D-Fructose 1,6-bisphosphate (R00756, EC 2.7.1.11). Catalysed by 6-phosphofructokinase 1: BCB70_07020; 6-phosphofructokinase 2: BCB70_05905; ATP-dependent phosphofructokinase / diphosphate-dependent phosphofructokinase: BCB70_06195.
(4) D-Fructose 1,6-bisphosphate <=> Glycerone phosphate + D-Glyceraldehyde 3-phosphate (R01068, EC 4.1.2.13). Catalysed by fructose-bisphosphate aldolase, class I: BCB70_08305; fructose-bisphosphate aldolase, class II: BCB70_08365.
(5) Glycerone phosphate <=> D-Glyceraldehyde 3-phosphate. D-Glyceraldehyde 3-phosphate <=> Glycerone phosphate (R01015, EC 5.3.1.1). Catalysed by triosephosphate isomerase (TIM): BCB70_00690.
(6) D-Glyceraldehyde 3-phosphate <=> 3-Phospho-D-glyceroyl phosphate. D-Glyceraldehyde 3-phosphate + Orthophosphate + NAD+ <=> 3-Phospho-D-glyceroyl phosphate + NADH + H+ (R01061, EC 1.2.1.12). Catalysed by glyceraldehyde 3-phosphate dehydrogenase (phosphorylating): BCB70_00680.
(7) 3-Phospho-D-glyceroyl phosphate <=> 3-Phospho-D-glycerate. ATP + 3-Phospho-D-glycerate <=> ADP + 3-Phospho-D-glyceroyl phosphate (R01512, EC 2.7.2.3). Catalysed by phosphoglycerate kinase: BCB70_00685.
(8) 3-Phospho-D-glycerate <=> 2-Phospho-D-glycerate. 2-Phospho-D-glycerate <=> 3-Phospho-D-glycerate (R01518, EC 5.4.2.11). Catalysed by 2,3-bisphosphoglycerate-dependent phosphoglycerate mutase: BCB70_00645, BCB70_04675.
(9) 2-Phospho-D-glycerate <=> Phosphoenolpyruvate. 2-Phospho-D-glycerate <=> Phosphoenolpyruvate + H2O (R00658, EC 4.2.1.11). Catalysed by enolase 1/2/3: BCB70_03690.
(10) Phosphoenolpyruvate => Pyruvate. ATP + Pyruvate <=> ADP + Phosphoenolpyruvate (R00200, EC 2.7.1.40). Catalysed by pyruvate kinase: BCB70_00440.

Pyruvate oxidation, pyruvate => acetyl-CoA (module M00307, complete in this genome):
(1) Pyruvate + Thiamin diphosphate => 2-(alpha-Hydroxyethyl)thiamine diphosphate. Pyruvate + Thiamin diphosphate <=> 2-(alpha-Hydroxyethyl)thiamine diphosphate + CO2 (R00014, EC 1.2.4.1). Catalysed by pyruvate dehydrogenase E1 component: BCB70_01505.
(2) 2-(alpha-Hydroxyethyl)thiamine diphosphate + Enzyme N6-(lipoyl)lysine <=> [Dihydrolipoyllysine-residue acetyltransferase] S-acetyldihydrolipoyllysine + Thiamin diphosphate (R03270, EC 1.2.4.1). Catalysed by pyruvate dehydrogenase E1 component: BCB70_01505.
(3) [Dihydrolipoyllysine-residue acetyltransferase] S-acetyldihydrolipoyllysine <=> Acetyl-CoA + Enzyme N6-(dihydrolipoyl)lysine. Acetyl-CoA + Enzyme N6-(dihydrolipoyl)lysine <=> CoA + [Dihydrolipoyllysine-residue acetyltransferase] S-acetyldihydrolipoyllysine (R02569, EC 2.3.1.12). Catalysed by pyruvate dehydrogenase E2 component (dihydrolipoyllysine-residue acetyltransferase): BCB70_00045.
* Alternative to steps 1-3: Pyruvate => Acetyl-CoA. Pyruvate + CoA + NAD+ <=> Acetyl-CoA + CO2 + NADH + H+ (R00209, EC 1.2.1.104). Catalysed by pyruvate dehydrogenase E1 component: BCB70_01505; dihydrolipoyl dehydrogenase: BCB70_02745; pyruvate dehydrogenase E2 component (dihydrolipoyllysine-residue acetyltransferase): BCB70_00045. Alternatively: 2 Reduced ferredoxin + Acetyl-CoA + CO2 + 2 H+ <=> 2 Oxidized ferredoxin + Pyruvate + CoA (R01196, EC 1.2.7.1, 1.2.7.11). Catalysed by 2-oxoglutarate/2-oxoacid ferredoxin oxidoreductase subunit alpha: BCB70_08885; 2-oxoglutarate/2-oxoacid ferredoxin oxidoreductase subunit beta: BCB70_08880; pyruvate-ferredoxin/flavodoxin oxidoreductase: BCB70_05805. Alternatively: Pyruvate + CoA + Oxidized flavodoxin <=> Acetyl-CoA + CO2 + Reduced flavodoxin (R10866, EC 1.2.8.1). Catalysed by pyruvate-ferredoxin/flavodoxin oxidoreductase: BCB70_05805.
(4) Enzyme N6-(dihydrolipoyl)lysine <=> Enzyme N6-(lipoyl)lysine. Enzyme N6-(dihydrolipoyl)lysine + NAD+ <=> Enzyme N6-(lipoyl)lysine + NADH + H+ (R07618, EC 1.8.1.4). Catalysed by dihydrolipoyl dehydrogenase: BCB70_02745.

Further reactions:
* alpha-D-Glucose <=> beta-D-Glucose (R01602, EC 5.1.3.3). Catalysed by aldose 1-epimerase: BCB70_01645.
* beta-D-Glucose => beta-D-Glucose 6-phosphate. ATP + beta-D-Glucose <=> ADP + beta-D-Glucose 6-phosphate (R01600, EC 2.7.1.2). Catalysed by glucokinase: BCB70_00195.
* beta-D-Glucose => beta-D-Glucose 6-phosphate. Polyphosphate + beta-D-Glucose <=> Polyphosphate + beta-D-Glucose 6-phosphate (R02187, EC 2.7.1.63). Catalysed by polyphosphate glucokinase: BCB70_07820.
* alpha-D-Glucose 6-phosphate <=> beta-D-Glucose 6-phosphate (R02739, EC 5.1.3.15, 5.3.1.9). Catalysed by glucose-6-phosphate 1-epimerase: BCB70_08160; glucose-6-phosphate isomerase: BCB70_07795.
* alpha-D-Glucose 6-phosphate <=> beta-D-Fructose 6-phosphate (R02740, EC 5.3.1.9). Catalysed by glucose-6-phosphate isomerase: BCB70_07795.
* D-Fructose 6-phosphate <=> D-Fructose 1,6-bisphosphate. Diphosphate + D-Fructose 6-phosphate <=> Orthophosphate + D-Fructose 1,6-bisphosphate (R00764, EC 2.7.1.90). Catalysed by diphosphate-dependent phosphofructokinase: BCB70_02050; ATP-dependent phosphofructokinase / diphosphate-dependent phosphofructokinase: BCB70_06195.
* Pyruvate <=> Phosphoenolpyruvate. ATP + Pyruvate + Orthophosphate <=> AMP + Phosphoenolpyruvate + Diphosphate (R00206, EC 2.7.9.1). Catalysed by pyruvate, orthophosphate dikinase: BCB70_08205.
* (S)-Lactate <=> Pyruvate. (S)-Lactate + NAD+ <=> Pyruvate + NADH + H+ (R00703, EC 1.1.1.27). Catalysed by L-lactate dehydrogenase: BCB70_00910, BCB70_06550, BCB70_08655.
* Ethanol <=> Acetaldehyde. Ethanol + NADP+ <=> Acetaldehyde + NADPH + H+ (R00746, EC 1.1.1.2). Catalysed by alcohol dehydrogenase (NADP+): BCB70_01970.
* D-Glucose 1-phosphate <=> alpha-D-Glucose 6-phosphate (R00959, EC 5.4.2.2). Catalysed by phosphoglucomutase: BCB70_02135.
* D-Glucose => alpha-D-Glucose 6-phosphate. Protein N(pi)-phospho-L-histidine + D-Glucose <=> Protein histidine + alpha-D-Glucose 6-phosphate (R02738, EC 2.7.1.199). Catalysed by sugar PTS system EIIA component: BCB70_05025, BCB70_12065; glucose PTS system EIICB or EIICBA component: BCB70_05020.
* Salicin => Salicin 6-phosphate. Protein N(pi)-phospho-L-histidine + Salicin <=> Protein histidine + Salicin 6-phosphate (R04394, EC 2.7.1.-). Catalysed by sugar PTS system EIIA component: BCB70_05025, BCB70_12065.
* Salicin 6-phosphate => beta-D-Glucose 6-phosphate. Salicin 6-phosphate + H2O <=> Salicyl alcohol + beta-D-Glucose 6-phosphate (R05134, EC 3.2.1.86). Catalysed by 6-phospho-beta-glucosidase: BCB70_06315; 6-phospho-beta-glucosidase: BCB70_02330.
* Arbutin => Arbutin 6-phosphate. Protein N(pi)-phospho-L-histidine + Arbutin <=> Protein histidine + Arbutin 6-phosphate (R05132, EC 2.7.1.-). Catalysed by sugar PTS system EIIA component: BCB70_05025, BCB70_12065.
* Arbutin 6-phosphate => beta-D-Glucose 6-phosphate. Arbutin 6-phosphate + H2O <=> Hydroquinone + beta-D-Glucose 6-phosphate (R05133, EC 3.2.1.86). Catalysed by 6-phospho-beta-glucosidase: BCB70_06315; 6-phospho-beta-glucosidase: BCB70_02330.

Modules complete in this genome:
* Glycolysis, core module involving three-carbon compounds (M00002)
* Glycolysis (Embden-Meyerhof pathway), glucose => pyruvate (M00001)
* Pyruvate oxidation, pyruvate => acetyl-CoA (M00307)
